# Cell wall organisation > lignin > monolignol biosynthesis

Organism: Carica papaya
Source: MapMan bin assignment (PLAZA 5.0)

Cell wall organisation > lignin > monolignol biosynthesis > hydroxycinnamoyl-CoA:quinate/shikimate O-hydroxycinnamoyltransferase (HCT) (1):
Cpa.g.sc10.53

Cell wall organisation > lignin > monolignol biosynthesis > Cyt-P450 hydroxylase electron supply (2):
Cpa.g.sc21.27 Cpa.g.sc233.8

Cell wall organisation > lignin > monolignol biosynthesis > p-coumaroyl shikimate/quinate 3'-hydroxylase (C3'H) (1):
- Cpa.g.sc92.62

Cell wall organisation > lignin > monolignol biosynthesis > caffeoyl shikimate esterase (CSE) (1):
Cpa.g.c40446

Cell wall organisation > lignin > monolignol biosynthesis > caffeoyl-CoA 3-O-methyltransferase (CCoA-OMT) (3):
- Cpa.g.sc1655.2
- Cpa.g.sc2.170
- Cpa.g.sc200.28

Cell wall organisation > lignin > monolignol biosynthesis > cinnamoyl-CoA reductase (CCR) (1):
- Cpa.g.c40679

Cell wall organisation > lignin > monolignol biosynthesis > ferulate 5-hydroxylase (F5H) (4):
- Cpa.g.sc150.26
- Cpa.g.sc150.27
- Cpa.g.sc6.208
- Cpa.g.sc6.209

Cell wall organisation > lignin > monolignol biosynthesis > caffeic acid O-methyltransferase (COMT) (1):
Cpa.g.sc3.161

Cell wall organisation > lignin > monolignol biosynthesis > cinnamyl-alcohol dehydrogenase (2):
- Cpa.g.sc106.91
- Cpa.g.sc6.95

Cell wall organisation > lignin > monolignol biosynthesis > Cyt-P450 hydroxylase scaffold protein (MSBP) (2):
- Cpa.g.sc107.41
- Cpa.g.sc148.36

Identifier: 21.6.1
Parent bin: Cell wall organisation > lignin
Child terms with annotated genes: Cell wall organisation > lignin > monolignol biosynthesis > hydroxycinnamoyl-CoA:quinate/shikimate O-hydroxycinnamoyltransferase (HCT) (1); Cell wall organisation > lignin > monolignol biosynthesis > Cyt-P450 hydroxylase electron supply (2); Cell wall organisation > lignin > monolignol biosynthesis > p-coumaroyl shikimate/quinate 3'-hydroxylase (C3'H) (1); Cell wall organisation > lignin > monolignol biosynthesis > caffeoyl shikimate esterase (CSE) (1); Cell wall organisation > lignin > monolignol biosynthesis > caffeoyl-CoA 3-O-methyltransferase (CCoA-OMT) (3); Cell wall organisation > lignin > monolignol biosynthesis > cinnamoyl-CoA reductase (CCR) (1); Cell wall organisation > lignin > monolignol biosynthesis > ferulate 5-hydroxylase (F5H) (4); Cell wall organisation > lignin > monolignol biosynthesis > caffeic acid O-methyltransferase (COMT) (1); Cell wall organisation > lignin > monolignol biosynthesis > cinnamyl-alcohol dehydrogenase (2); Cell wall organisation > lignin > monolignol biosynthesis > Cyt-P450 hydroxylase scaffold protein (MSBP) (2)
